Organism: Agreia pratensis. Proteins placed by automatic annotation (unreviewed entries).

Sub-pathway: D-glyceraldehyde 3-phosphate and beta-D-fructose 6-phosphate from D-ribose 5-phosphate and D-xylulose 5-phosphate (non-oxidative stage)
Step 2 of 3: transaldolase (EC 2.2.1.2). Genes: tal (SAMN06296010_2390, A0A1X7KD83)
  D-sedoheptulose 7-phosphate + D-glyceraldehyde 3-phosphate = D-erythrose 4-phosphate + beta-D-fructose 6-phosphate [RHEA:17053]

Sub-pathway: D-ribulose 5-phosphate from D-glucose 6-phosphate (oxidative stage)
Step 1 of 3: glucose-6-phosphate dehydrogenase (NADP(+)) (EC 1.1.1.49); glucose-6-phosphate dehydrogenase [NAD(P)(+)] (EC 1.1.1.363). Genes: zwf (SAMN06296010_0319, A0A1X7IBP0), zwf (SAMN06296010_2389, A0A1X7KBW7)
  D-glucose 6-phosphate + NADP(+) = 6-phospho-D-glucono-1,5-lactone + NADPH + H(+) [RHEA:15841]
Step 2 of 3: 6-phosphogluconolactonase (EC 3.1.1.31). Genes: pgl (SAMN06296010_2387, A0A1X7KBZ2)
  6-phospho-D-glucono-1,5-lactone + H2O = 6-phospho-D-gluconate + H(+) [RHEA:12556]
Step 3 of 3: phosphogluconate dehydrogenase (NADP(+)-dependent, decarboxylating) (EC 1.1.1.44). Genes: SAMN06296010_2561 (A0A1X7KJC9)
  6-phospho-D-gluconate + NADP(+) = D-ribulose 5-phosphate + CO2 + NADPH [RHEA:10116]

Pathway: pentose phosphate pathway (carbohydrate degradation) in Agreia pratensis.
